Organism: Capsicum annuum
Source: MapMan bin assignment (PLAZA 5.0)

Genes assigned to this bin (2):
- CAN.G327.11
- CAN.G598.3

MapMan bin: Cell cycle organisation > DNA replication > initiation > GINS DNA replication fork maintenance complex > component SLD5
Identifier: 13.2.2.5.4
Parent bin: Cell cycle organisation > DNA replication > initiation > GINS DNA replication fork maintenance complex
